Organism: Lotus japonicus
Source: MapMan bin assignment (PLAZA 5.0)

Genes assigned to this bin (1):
- Lj2g0018835

MapMan bin: RNA processing > RNA 3'-end processing > mRNA polyadenylation > Cleavage Stimulatory Factor (CstF) complex > component CstF77/Rna14
Identifier: 16.3.1.3.1
Parent bin: RNA processing > RNA 3'-end processing > mRNA polyadenylation > Cleavage Stimulatory Factor (CstF) complex
